Redox homeostasis > glutathione-based redox regulation > glutathione degradation
Petunia axillaris, MapMan bin assignment (PLAZA 5.0)

Identifier: 10.3.2
Parent bin: Redox homeostasis > glutathione-based redox regulation
Child terms with annotated genes: Redox homeostasis > glutathione-based redox regulation > glutathione degradation > gamma-glutamyl cyclotransferase (3); Redox homeostasis > glutathione-based redox regulation > glutathione degradation > oxoprolinase (1); Redox homeostasis > glutathione-based redox regulation > glutathione degradation > deaminated-glutathione amidase (1)

Redox homeostasis > glutathione-based redox regulation > glutathione degradation > gamma-glutamyl cyclotransferase (3):
Peaxi162Scf00045g01523, Peaxi162Scf00068g01812, Peaxi162Scf00459g00843

Redox homeostasis > glutathione-based redox regulation > glutathione degradation > oxoprolinase (1):
Peaxi162Scf00165g01826

Redox homeostasis > glutathione-based redox regulation > glutathione degradation > deaminated-glutathione amidase (1):
Peaxi162Scf00015g02810
